Chromatin organisation > histone chaperone activities > HIRA histone chaperone complex > component HIRA
Trifolium pratense, MapMan bin assignment (PLAZA 5.0)

Identifier: 12.2.3.1
Parent bin: Chromatin organisation > histone chaperone activities > HIRA histone chaperone complex

Genes assigned to this bin (2):
- TPR.G23813
- TPR.G17239
